Organism: Dasyornis broadbenti. Proteins placed by automatic annotation (unreviewed entries).

Sub-pathway: 7,8-dihydroneopterin triphosphate from GTP
Step 1 of 1: GTP cyclohydrolase I (EC 3.5.4.16). Genes: Gch1 (DASBRO_R13155, A0A7K6HWB7)
  GTP + H2O = 7,8-dihydroneopterin 3'-triphosphate + formate + H(+) [RHEA:17473]

Pathway: 7,8-dihydroneopterin triphosphate biosynthesis (cofactor biosynthesis) in Dasyornis broadbenti.
